Pathway: Mannose type O-glycan biosynthesis - Saccharomyces eubayanus
KEGG pathway seub00515
Organism: Saccharomyces eubayanus (Eukaryotes > Fungi > Ascomycetes > Saccharomycetes)
Genes are placed on KEGG's reference pathway by orthology. The organism may not use every step.
Class: Metabolism > Glycan biosynthesis and metabolism

[Reactions]
- Dolichyl phosphate D-mannose + [Protein]-L-serine => (Man)1 (Ser/Thr)1. Dolichyl phosphate D-mannose + [Protein]-L-serine <=> Dolichyl phosphate + G13027 (R07620, EC 2.4.1.109). Catalysed by dolichyl-phosphate-mannose-protein mannosyltransferase: DI49_2166, DI49_2606, DI49_3152, DI49_5138, DI49_0038, DI49_0485, DI49_0974, DI49_0975.
